EMBL GEMs Gordonia shandongensis DSM 45094: Membrane Lipid Metabolism
Organism: Gordonia shandongensis DSM 45094
45 reactions and 31 genes.
The model file names no subsystems; reactions are grouped by the subsystem or pathway that their identifiers have in BiGG, VMH, KEGG or MetaCyc, so a group may be only a fragment of its pathway.

- 3-Oxooctadecanoyl-CoA + CoA <-> Acetyl-CoA + Palmitoyl-CoA (n-C16:0CoA) in the cytosol. Acetyl-CoA acyltransferase (hexadecanoyl-CoA), (r), encoded by WP_026917495.1 or WP_026919027.1 or WP_035718546.1.
- 2 Acetyl-CoA <-> Acetoacetyl-CoA + CoA in the cytosol. Acetyl-CoA C-acetyltransferase (EC 2.3.1.9), encoded by WP_026917470.1 or WP_026917495.1 or WP_026918143.1 or WP_026918806.1 or WP_026919027.1 or WP_026919389.1 or WP_026919698.1 or WP_035718546.1.
- Acetoacetyl-CoA + H+ + NADH <-> (S)-3-Hydroxybutanoyl-CoA + NAD+ in the cytosol. 3-hydroxyacyl-CoA dehydrogenase (acetoacetyl-CoA) (EC 1.1.1.35), encoded by WP_035720334.1.
- (S)-3-Hydroxybutanoyl-CoA <-> Crotonoyl-CoA + H2O in the cytosol. 3-hydroxyacyl-CoA dehydratase (3-hydroxybutanoyl-CoA) (EC 4.2.1.55), encoded by WP_026917310.1 or WP_026917376.1 or WP_026917476.1 or WP_026917570.1 or WP_026918282.1 or WP_026918579.1 or WP_035719269.1.
- Butanoyl-CoA + FAD <-> Crotonoyl-CoA + FADH2 in the cytosol. Acyl-CoA dehydrogenase (butanoyl-CoA) (EC 1.3.99.3), encoded by WP_026917457.1 or WP_026917618.1 or WP_026918107.1 or WP_026919116.1 or WP_026919217.1 or WP_084638055.1.
- (S)-3-Hydroxybutanoyl-CoA + NAD+ -> Acetoacetyl-CoA + H+ + NADH in the cytosol. 3-hydroxyacyl-CoA dehydrogenase (acetoacetyl-CoA) (EC 1.1.1.35), encoded by WP_026918528.1.
- Acetoacetyl-CoA + CoA -> 2 Acetyl-CoA in the cytosol. 3-ketoacyl-CoA thiolase (EC 2.3.1.9), encoded by WP_026919027.1 or WP_035718546.1.
- Acetyl-CoA + Butanoyl-CoA <-> 3-Oxohexanoyl-CoA + CoA in the cytosol. Acetyl-CoA C-acyltransferase (butanoyl-CoA) (r) (EC 2.3.1.9), encoded by WP_026917495.1 or WP_026918143.1 or WP_026919027.1 or WP_026919389.1 or WP_035718546.1.
- 3-Oxohexanoyl-CoA + H+ + NADH <-> (S)-3-Hydroxyhexanoyl-CoA + NAD+ in the cytosol. 3-hydroxyacyl-CoA dehydrogenase (3-oxohexanoyl-CoA) (EC 1.1.1.35), encoded by WP_035720334.1.
- (S)-3-Hydroxyhexanoyl-CoA <-> H2O + Trans-Hex-2-enoyl-CoA in the cytosol. 3-hydroxyacyl-CoA dehydratase (3-hydroxyhexanoyl-CoA) (EC 4.2.1.74), encoded by WP_026917310.1 or WP_026917376.1 or WP_026917462.1 or WP_026917476.1 or WP_026917570.1 or WP_026918282.1 or WP_026918579.1 or WP_026918789.1 or WP_035719269.1.
- FAD + Hexanoyl-CoA (n-C6:0CoA) <-> FADH2 + Trans-Hex-2-enoyl-CoA in the cytosol. Acyl-CoA dehydrogenase (hexanoyl-CoA) (EC 1.3.99.3), encoded by WP_026917457.1 or WP_026917618.1 or WP_026918107.1 or WP_026919116.1 or WP_026919217.1 or WP_084638055.1.
- (S)-3-Hydroxyhexanoyl-CoA + NAD+ -> 3-Oxohexanoyl-CoA + H+ + NADH in the cytosol. 3-hydroxyacyl-CoA dehydrogenase (3-oxohexanoyl-CoA) (EC 1.1.1.35), encoded by WP_026918528.1.
- Acetyl-CoA + Hexanoyl-CoA (n-C6:0CoA) <-> 3-Oxooctanoyl-CoA + CoA in the cytosol. Acetyl-CoA C-acyltransferase (hexanoyl-CoA) (r) (EC 2.3.1.9), encoded by WP_026917495.1 or WP_026919027.1 or WP_026919389.1 or WP_035718546.1.
- 3-Oxooctanoyl-CoA + H+ + NADH <-> (S)-3-Hydroxyoctanoyl-CoA + NAD+ in the cytosol. 3-hydroxyacyl-CoA dehydrogenase (3-oxooctanoyl-CoA) (EC 1.1.1.35), encoded by WP_035720334.1.
- (S)-3-Hydroxyoctanoyl-CoA <-> H2O + Trans-Oct-2-enoyl-CoA in the cytosol. 3-hydroxyacyl-CoA dehydratase (3-hydroxyoctanoyl-CoA) (EC 4.2.1.74), encoded by WP_026917310.1 or WP_026917376.1 or WP_026917462.1 or WP_026917476.1 or WP_026917570.1 or WP_026918282.1 or WP_026918579.1 or WP_026918789.1 or WP_035719269.1.
- FAD + Octanoyl-CoA (n-C8:0CoA) <-> FADH2 + Trans-Oct-2-enoyl-CoA in the cytosol. Acyl-CoA dehydrogenase (octanoyl-CoA) (EC 1.3.99.3), encoded by WP_026917457.1 or WP_026917618.1 or WP_026918107.1 or WP_026919116.1 or WP_026919217.1 or WP_084638055.1.
- (S)-3-Hydroxyoctanoyl-CoA + NAD+ -> 3-Oxooctanoyl-CoA + H+ + NADH in the cytosol. 3-hydroxyacyl-CoA dehydrogenase (3-oxooctanoyl-CoA) (EC 1.1.1.35), encoded by WP_026918528.1.
- Acetyl-CoA + Octanoyl-CoA (n-C8:0CoA) <-> 3-Oxodecanoyl-CoA + CoA in the cytosol. Acetyl-CoA C-acyltransferase (octanoyl-CoA) (r) (EC 2.3.1.9), encoded by WP_026917495.1 or WP_026919027.1 or WP_026919389.1 or WP_035718546.1.
- 3-Oxodecanoyl-CoA + H+ + NADH <-> (S)-3-Hydroxydecanoyl-CoA + NAD+ in the cytosol. 3-hydroxyacyl-CoA dehydrogenase (3-oxodecanoyl-CoA) (EC 1.1.1.35), encoded by WP_035720334.1.
- (S)-3-Hydroxydecanoyl-CoA <-> Trans-Dec-2-enoyl-CoA + H2O in the cytosol. 3-hydroxyacyl-CoA dehydratase (3-hydroxydecanoyl-CoA) (EC 4.2.1.74), encoded by WP_026917310.1 or WP_026917376.1 or WP_026917462.1 or WP_026917476.1 or WP_026917570.1 or WP_026918282.1 or WP_026918579.1 or WP_026918789.1 or WP_035719269.1.
- Decanoyl-CoA (n-C10:0CoA) + FAD <-> Trans-Dec-2-enoyl-CoA + FADH2 in the cytosol. Acyl-CoA dehydrogenase (decanoyl-CoA) (EC 1.3.99.3), encoded by WP_026917457.1 or WP_026917618.1 or WP_026918107.1 or WP_026919116.1 or WP_026919217.1 or WP_084638055.1.
- (S)-3-Hydroxydecanoyl-CoA + NAD+ -> 3-Oxodecanoyl-CoA + H+ + NADH in the cytosol. 3-hydroxyacyl-CoA dehydrogenase (3-oxodecanoyl-CoA) (EC 1.1.1.35), encoded by WP_026918528.1.
- Acetyl-CoA + Dodecanoyl-CoA (n-C12:0CoA) <-> 3-Oxotetradecanoyl-CoA + CoA in the cytosol. Acetyl-CoA C-acyltransferase (dodecanoyl-CoA) (r) (EC 2.3.1.9), encoded by WP_026917495.1 or WP_026919027.1 or WP_026919389.1 or WP_035718546.1.
- 3-Oxotetradecanoyl-CoA + H+ + NADH <-> (S)-3-Hydroxytetradecanoyl-CoA + NAD+ in the cytosol. 3-hydroxyacyl-CoA dehydrogenase (3-oxotetradecanoyl-CoA) (EC 1.1.1.35), encoded by WP_035720334.1.
- (S)-3-Hydroxytetradecanoyl-CoA <-> H2O + Trans-Tetradec-2-enoyl-CoA in the cytosol. 3-hydroxyacyl-CoA dehydratase (3-hydroxytetradecanoyl-CoA) (EC 4.2.1.74), encoded by WP_026917310.1 or WP_026917376.1 or WP_026917462.1 or WP_026917476.1 or WP_026917570.1 or WP_026918282.1 or WP_026918579.1 or WP_026918789.1 or WP_035719269.1.
- FAD + Tetradecanoyl-CoA (n-C14:0CoA) <-> FADH2 + Trans-Tetradec-2-enoyl-CoA in the cytosol. Acyl-CoA dehydrogenase (tetradecanoyl-CoA) (EC 1.3.99.3), encoded by WP_026917457.1 or WP_026917618.1 or WP_026918107.1 or WP_026919116.1 or WP_026919217.1 or WP_084638055.1.
- Tetradecenoyl-CoA (n-C14:1CoA) <-> Trans-Tetradec-2-enoyl-CoA in the cytosol. 3-cis-2-trans-enoyl-CoA isomerase (EC 5.3.3.8), encoded by WP_026917310.1 or WP_026917476.1 or WP_026917570.1 or WP_026918282.1 or WP_026918579.1 or WP_035719269.1.
- (S)-3-Hydroxytetradecanoyl-CoA + NAD+ -> 3-Oxotetradecanoyl-CoA + H+ + NADH in the cytosol. 3-hydroxyacyl-CoA dehydrogenase (3-oxotetradecanoyl-CoA) (EC 1.1.1.35), encoded by WP_026918528.1.
- Acetyl-CoA + Tetradecanoyl-CoA (n-C14:0CoA) <-> 3-Oxohexadecanoyl-CoA + CoA in the cytosol. Acetyl-CoA C-acyltransferase (tetradecanoyl-CoA) (r) (EC 2.3.1.9), encoded by WP_026917495.1 or WP_026919027.1 or WP_026919389.1 or WP_035718546.1.
- 3-Oxohexadecanoyl-CoA + H+ + NADH <-> (S)-3-Hydroxyhexadecanoyl-CoA + NAD+ in the cytosol. 3-hydroxyacyl-CoA dehydrogenase (3-oxohexadecanoyl-CoA) (EC 1.1.1.35), encoded by WP_035720334.1.
- (S)-3-Hydroxyhexadecanoyl-CoA <-> H2O + Trans-Hexadec-2-enoyl-CoA in the cytosol. 3-hydroxyacyl-CoA dehydratase (3-hydroxyhexadecanoyl-CoA) (EC 4.2.1.74), encoded by WP_026917310.1 or WP_026917376.1 or WP_026917462.1 or WP_026917476.1 or WP_026917570.1 or WP_026918282.1 or WP_026918579.1 or WP_026918789.1 or WP_035719269.1.
- FAD + Palmitoyl-CoA (n-C16:0CoA) <-> FADH2 + Trans-Hexadec-2-enoyl-CoA in the cytosol. Acyl-CoA dehydrogenase (hexadecanoyl-CoA) (EC 1.3.99.3), encoded by WP_026917457.1 or WP_026917618.1 or WP_026918107.1 or WP_026919116.1 or WP_026919217.1 or WP_084638055.1.
- Hexadecenoyl-CoA (n-C16:1CoA) <-> Trans-Hexadec-2-enoyl-CoA in the cytosol. 3-cis-2-trans-enoyl-CoA isomerase (EC 5.3.3.8), encoded by WP_026917310.1 or WP_026917476.1 or WP_026917570.1 or WP_026918282.1 or WP_026918579.1 or WP_035719269.1.
- (S)-3-Hydroxyhexadecanoyl-CoA + NAD+ -> 3-Oxohexadecanoyl-CoA + H+ + NADH in the cytosol. 3-hydroxyacyl-CoA dehydrogenase (3-oxohexadecanoyl-CoA) (EC 1.1.1.35), encoded by WP_026918528.1.
- Acetyl-CoA + ATP + Bicarbonate -> ADP + H+ + Malonyl-CoA + Phosphate in the cytosol. Acetyl-CoA carboxylase (EC 6.4.1.2), encoded by (WP_026917187.1 and WP_026918492.1) or (WP_026918771.1 and WP_026919201.1) or (WP_026919201.1 and WP_026919202.1).
- Acyl carrier protein + Malonyl-CoA <-> CoA + Malonyl-[acyl-carrier protein] in the cytosol. Malonyl-CoA-ACP transacylase (EC 2.3.1.86), encoded by WP_035719483.1.
- Dodecanoyl-CoA (n-C12:0CoA) + FAD -> Trans-Dodec-2-enoyl-CoA + FADH2 in the cytosol. Acyl-CoA dehydrogenase (dodecanoyl-CoA) (EC 1.3.99.3), encoded by WP_026917457.1 or WP_026917618.1 or WP_026918107.1 or WP_026919116.1 or WP_026919217.1 or WP_084638055.1.
- (S)-3-Hydroxydodecanoyl-CoA <-> Trans-Dodec-2-enoyl-CoA + H2O in the cytosol. 3-hydroxyacyl-CoA dehydratase (3-hydroxydodecanoyl-CoA) (EC 4.2.1.74), encoded by WP_026917310.1 or WP_026917376.1 or WP_026917476.1 or WP_026917570.1 or WP_026918282.1 or WP_026918579.1 or WP_035719269.1.
- FAD + Stearoyl-CoA (n-C18:0CoA) <-> FADH2 + Trans-Octadec-2-enoyl-CoA in the cytosol. Acyl-CoA dehydrogenase (octadecanoyl-CoA), encoded by WP_026917457.1 or WP_026917618.1 or WP_026918107.1 or WP_026919116.1 or WP_026919217.1 or WP_084638055.1.
- Octadecenoyl-CoA (n-C18:1CoA) <-> Trans-Octadec-2-enoyl-CoA in the cytosol. 3-cis-2-trans-enoyl-CoA isomerase (EC 5.3.3.8), encoded by WP_026917310.1 or WP_026917476.1 or WP_026917570.1 or WP_026918282.1 or WP_026918579.1 or WP_035719269.1.
- (S)-3-Hydroxyoctadecanoyl-CoA <-> H2O + Trans-Octadec-2-enoyl-CoA in the cytosol. 3-hydroxyacyl-CoA dehydratase (3-hydroxyoctadecanoyl-CoA) (EC 4.2.1.134), encoded by WP_026917310.1 or WP_026917476.1 or WP_026917570.1 or WP_026918282.1 or WP_026918579.1 or WP_035719269.1.
- 3-Oxooctadecanoyl-CoA + H+ + NADH <-> (S)-3-Hydroxyoctadecanoyl-CoA + NAD+ in the cytosol. 3-hydroxyacyl-CoA dehydrogenase (3-oxooctadecanoyl-CoA), peroxisomal (EC 1.1.1.35), encoded by WP_035720334.1.
- 3-Oxododecanoyl-CoA + CoA -> Acetyl-CoA + Decanoyl-CoA (n-C10:0CoA) in the cytosol. Acetyl-CoA C-acyltransferase (decanoyl-CoA) (r) (EC 2.3.1.9), encoded by WP_026917495.1 or WP_026919027.1 or WP_026919389.1 or WP_035718546.1.
- 3-Oxododecanoyl-CoA + H+ + NADH <-> (S)-3-Hydroxydodecanoyl-CoA + NAD+ in the cytosol. 3-hydroxyacyl-CoA dehydrogenase (3-oxododecanoyl-CoA) (EC 1.1.1.35), encoded by WP_035720334.1.
- (S)-3-Hydroxydodecanoyl-CoA + NAD+ -> 3-Oxododecanoyl-CoA + H+ + NADH in the cytosol. 3-hydroxyacyl-CoA dehydrogenase (3-oxododecanoyl-CoA) (EC 1.1.1.35), encoded by WP_026918528.1.